A KEGG organism pathway
Organism: Hirundo rustica (Barn swallow) (Eukaryotes > Animals > Birds > Passeriformes)
Genes are placed on KEGG's reference pathway by orthology. The organism may not use every step.

Genes
- EZH1 (120763768): histone-lysine N-methyltransferase EZH1 [K17451; EC 2.1.1.356]
- EZH2 (120752327): histone-lysine N-methyltransferase EZH2 isoform X1 [K11430; EC 2.1.1.356]
- EED (120748992): polycomb protein EED isoform X1 [K11462]
- SUZ12 (120761000): polycomb protein SUZ12 isoform X1 [K11463]
- RBBP4 (120763076): histone-binding protein RBBP4 isoform X1 [K10752]
- MTF2 (120756663): metal-response element-binding transcription factor 2 [K11485]
- PHF19 (120761603): PHD finger protein 19 isoform X1 [K11486]
- EPOP (131378465): elongin BC and Polycomb repressive complex 2-associated protein [K26259]
- 131378588: uncharacterized protein LOC131378588 [K26260]
- 120755635: ligand-dependent corepressor [K26260]
- AEBP2 (120752035): zinc finger protein AEBP2 isoform X2 [K17452]
- JARID2 (120759876): protein Jumonji isoform X3 [K11478]
- BAP1 (120758070): ubiquitin carboxyl-terminal hydrolase BAP1 isoform X1 [K08588; EC 3.4.19.12]
- ASXL2 (120766078): putative Polycomb group protein ASXL2 [K11471]
- ASXL1 (120760157): polycomb group protein ASXL1 [K11471]
- ASXL3 (120760389): putative Polycomb group protein ASXL3 [K11471]
- OGT (120761980): UDP-N-acetylglucosamine--peptide N-acetylglucosaminyltransferase 110 kDa subunit isoform X1 [K09667; EC 2.4.1.255]
- YY1 (120753956): transcriptional repressor protein YY1 [K09201]
- MBD5 (120755033): methyl-CpG-binding domain protein 5 [K23219]
- FOXK1 (120759714): forkhead box protein K1 [K09404]
- FOXK2 (120760959): forkhead box protein K2 isoform X1 [K09404]
- RNF2 (120756448): E3 ubiquitin-protein ligase RING2 [K10695; EC 2.3.2.27]
- BMI1 (120753764): polycomb complex protein BMI-1 [K11459]
- CBX2 (120760880): chromobox protein homolog 2 [K11451]
- CBX4 (120761073): LOW QUALITY PROTEIN: E3 SUMO-protein ligase CBX4 [K11452; EC 2.3.2.-]
- CBX6 (120751435): chromobox protein homolog 6 isoform X1 [K11453]
- CBX7 (120751436): chromobox protein homolog 7 [K11454]
- CBX8 (120761074): chromobox protein homolog 8 isoform X1 [K11455]
- PHC1 (120748630): polyhomeotic-like protein 1 isoform X1 [K11456]
- PHC2 (120762434): polyhomeotic-like protein 2 [K11457]
- PHC3 (120757026): polyhomeotic-like protein 3 isoform X1 [K11458]
- SCML2 (120749479): sex comb on midleg-like protein 2 isoform X1 [K11465]
- SCMH1 (120763066): polycomb protein SCMH1 isoform X1 [K11461]
- SFMBT2 (120752070): scm-like with four MBT domains protein 2 isoform X1 [K26269]
- SFMBT1 (120758343): scm-like with four MBT domains protein 1 isoform X1 [K26269]
- UBE2D3 (120752593): ubiquitin-conjugating enzyme E2 D3 [K06689; EC 2.3.2.23]
- UBE2D2 (120759096): ubiquitin-conjugating enzyme E2 D2 [K06689; EC 2.3.2.23]
- UBE2D1 (120755711): ubiquitin-conjugating enzyme E2 D1 isoform X1 [K06689; EC 2.3.2.23]
- USP16 (120748798): ubiquitin carboxyl-terminal hydrolase 16 isoform X1 [K11844; EC 3.4.19.12]
- USP45 (120751101): ubiquitin carboxyl-terminal hydrolase 45 isoform X1 [K11844; EC 3.4.19.12]
- RYBP (120758390): RING1 and YY1-binding protein [K11469]
- YAF2 (120751593): YY1-associated factor 2 [K11468]
- PCGF1 (120753010): polycomb group RING finger protein 1 [K11487]
- KDM2A (120753687): lysine-specific demethylase 2A isoform X1 [K10276; EC 1.14.11.27]
- KDM2B (120760380): lysine-specific demethylase 2B isoform X2 [K10276; EC 1.14.11.27]
- BCOR (120748882): BCL-6 corepressor isoform X1 [K23215]
- SKP1 (120759055): S-phase kinase-associated protein 1 [K03094]
- USP7 (120759458): ubiquitin carboxyl-terminal hydrolase 7 [K11838; EC 3.4.19.12]
- PCGF3 (120765863): polycomb group RING finger protein 3 isoform X1 [K11488]
- PCGF5 (120756039): polycomb group RING finger protein 5 isoform X1 [K11489]
- AUTS2 (120761246): autism susceptibility gene 2 protein isoform X1 [K23214]
- FBRSL1 (120760465): fibrosin-1-like protein isoform X1 [K26254]
- DCAF7 (120763690): DDB1- and CUL4-associated factor 7 [K11805]
- TEX10 (120751824): testis-expressed protein 10 isoform X3 [K14827]
- EP300 (120751494): histone acetyltransferase p300 [K04498; EC 2.3.1.48]
- CREBBP (120759455): CREB-binding protein isoform X1 [K04498; EC 2.3.1.48]
- PCGF6 (120756169): polycomb group RING finger protein 6 [K11470]
- E2F6 (120750772): transcription factor E2F6 isoform X1 [K09390]
- TFDP1 (120749201): transcription factor Dp-1 isoform X1 [K04683]
- MAX (120753787): protein max [K04453]
- MGA (120753602): MAX gene-associated protein isoform X1 [K23399]
- 120763098: lethal(3)malignant brain tumor-like protein 4 isoform X1 [K24387]
- L3MBTL2 (120752324): lethal(3)malignant brain tumor-like protein 2 isoform X2 [K24387]
- L3MBTL1 (120760193): lethal(3)malignant brain tumor-like protein 1 isoform X1 [K24387]
- L3MBTL3 (120750519): lethal(3)malignant brain tumor-like protein 3 [K24387]
- CBX3 (120759643): chromobox protein homolog 3 isoform X1 [K11586]
- WDR5 (120761819): WD repeat-containing protein 5 [K14963]
- HDAC1 (120763125): histone deacetylase 1 [K06067; EC 3.5.1.98]
- HDAC2 (120750602): histone deacetylase 2 [K06067; EC 3.5.1.98]

Name of this pathway: Polycomb repressive complex - Hirundo rustica (Barn swallow)
KEGG pathway hrt03083
Class: Genetic Information Processing > Chromosome
